Pyridoxine 5'-phosphate biosynthesis in Sphingomonas lenta

Class: Cofactor biosynthesis. Proteins placed by automatic annotation (unreviewed entries).

Sub-pathway: pyridoxine 5'-phosphate from D-erythrose 4-phosphate
Step 4 of 5: 4-hydroxythreonine-4-phosphate dehydrogenase (EC 1.1.1.262). Genes: pdxA (CKY28_03200, A0A2A2SIJ6)
  4-(phosphooxy)-L-threonine + NAD(+) = 3-amino-2-oxopropyl phosphate + CO2 + NADH [RHEA:32275]
Step 5 of 5: pyridoxine 5'-phosphate synthase (EC 2.6.99.2). Genes: pdxJ (CKY28_12585, A0A2A2SCH6)
  3-amino-2-oxopropyl phosphate + 1-deoxy-D-xylulose 5-phosphate = pyridoxine 5'-phosphate + phosphate + 2 H2O + H(+) [RHEA:15265]
